Organism: Rothia kristinae. Proteins placed by automatic annotation (unreviewed entries).

Sub-pathway: 5-phospho-alpha-D-ribose 1-diphosphate from D-ribose 5-phosphate (route I)
Step 1 of 1: ribose-phosphate diphosphokinase (EC 2.7.6.1). Genes: prs (AN277_0200645, A0A0Q2XIJ3)
  D-ribose 5-phosphate + ATP = 5-phospho-alpha-D-ribose 1-diphosphate + AMP + H(+) [RHEA:15609]

Pathway: 5-phospho-alpha-D-ribose 1-diphosphate biosynthesis (metabolic intermediate biosynthesis) in Rothia kristinae.
